CTP biosynthesis via de novo pathway in Chitinophaga rupis

Class: Pyrimidine metabolism. Proteins placed by automatic annotation (unreviewed entries).

Sub-pathway: UDP from UMP (UMPK route)
Step 1 of 1: UMP kinase (EC 2.7.4.22). Genes: pyrH (SAMN04488505_1011086, A0A1H7KRB8)
  UMP + ATP = UDP + ADP [RHEA:24400]

Sub-pathway: CTP from UDP
Step 2 of 2: CTP synthase (glutamine hydrolyzing) (EC 6.3.4.2). Genes: pyrG (SAMN04488505_1063, A0A1H8AUX1)
  UTP + L-glutamine + ATP + H2O = CTP + L-glutamate + ADP + phosphate + 2 H(+) [RHEA:26426]
  UTP + NH4(+) + ATP = CTP + ADP + phosphate + 2 H(+) [RHEA:16597]
  L-glutamine + H2O = L-glutamate + NH4(+) [RHEA:15889]
